Organism: Limnohabitans parvus II-B4. Proteins placed by automatic annotation (unreviewed entries).

Sub-pathway: 1-deoxy-D-xylulose 5-phosphate from D-glyceraldehyde 3-phosphate and pyruvate
Step 1 of 1: 1-deoxy-D-xylulose-5-phosphate synthase (EC 2.2.1.7). Genes: dxs (B9Z37_03290, A0A315EEM1)
  D-glyceraldehyde 3-phosphate + pyruvate + H(+) = 1-deoxy-D-xylulose 5-phosphate + CO2 [RHEA:12605]

Pathway: 1-deoxy-D-xylulose 5-phosphate biosynthesis (metabolic intermediate biosynthesis) in Limnohabitans parvus II-B4.
